A KEGG organism pathway
Organism: Stieleria maiorica (Prokaryotes > Bacteria > Planctomycetota > Stieleria)
Genes are placed on KEGG's reference pathway by orthology. The organism may not use every step.

[Reactions]
  Geraniol => Geranial. Geraniol + NADP+ <=> Geranial + NADPH + H+ (R03581, EC 1.1.1.183). Catalysed by alcohol/geraniol dehydrogenase (NADP+): ahr_1 (Mal15_29790), ahr_2 (Mal15_58630).
  (2E)-5-Methylhexa-2,4-dienoyl-CoA => 3-Hydroxy-5-methylhex-4-enoyl-CoA. (2E)-5-Methylhexa-2,4-dienoyl-CoA + H2O <=> 3-Hydroxy-5-methylhex-4-enoyl-CoA (R08093, EC 4.2.1.17). Catalysed by 3-hydroxyacyl-CoA dehydrogenase / enoyl-CoA hydratase / 3-hydroxybutyryl-CoA epimerase: fadJ (Mal15_28950).
  3-Hydroxy-5-methylhex-4-enoyl-CoA => 5-Methyl-3-oxo-4-hexenoyl-CoA. 3-Hydroxy-5-methylhex-4-enoyl-CoA + NAD+ <=> 5-Methyl-3-oxo-4-hexenoyl-CoA + NADH + H+ (R08094, EC 1.1.1.35). Catalysed by 3-hydroxyacyl-CoA dehydrogenase / enoyl-CoA hydratase / 3-hydroxybutyryl-CoA epimerase: fadJ.
  cis-2-Methyl-5-isopropylhexa-2,5-dienoyl-CoA => 3-Hydroxy-2,6-dimethyl-5-methylene-heptanoyl-CoA. cis-2-Methyl-5-isopropylhexa-2,5-dienoyl-CoA + H2O <=> 3-Hydroxy-2,6-dimethyl-5-methylene-heptanoyl-CoA (R06411, EC 4.2.1.17). Catalysed by 3-hydroxyacyl-CoA dehydrogenase / enoyl-CoA hydratase / 3-hydroxybutyryl-CoA epimerase: fadJ.
  trans-2-Methyl-5-isopropylhexa-2,5-dienoyl-CoA => 3-Hydroxy-2,6-dimethyl-5-methylene-heptanoyl-CoA. trans-2-Methyl-5-isopropylhexa-2,5-dienoyl-CoA + H2O <=> 3-Hydroxy-2,6-dimethyl-5-methylene-heptanoyl-CoA (R06412, EC 4.2.1.17). Catalysed by 3-hydroxyacyl-CoA dehydrogenase / enoyl-CoA hydratase / 3-hydroxybutyryl-CoA epimerase: fadJ.
  Nerol => cis-Citral. Nerol + NADP+ <=> cis-Citral + NADPH + H+ (R08083, EC 1.1.1.183). Catalysed by alcohol/geraniol dehydrogenase (NADP+): ahr_1, ahr_2.

The pathway described above: Pinene, camphor and geraniol degradation - Stieleria maiorica
KEGG pathway smam00907
Class: Metabolism > Metabolism of terpenoids and polyketides
